Organism: Virgibacillus necropolis. Proteins placed by automatic annotation (unreviewed entries).

Member: thymidylate synthase (EC 2.1.1.45). Genes: thyA (CFK40_11310, A0A221MCZ9)
  dUMP + (6R)-5,10-methylene-5,6,7,8-tetrahydrofolate = 7,8-dihydrofolate + dTMP [RHEA:12104]

Pathway: dTTP biosynthesis (pyrimidine metabolism) in Virgibacillus necropolis.
